Chorismate biosynthesis in [Clostridium] fimetarium

Class: Metabolic intermediate biosynthesis. Proteins placed by automatic annotation (unreviewed entries).

Sub-pathway: chorismate from D-erythrose 4-phosphate and phosphoenolpyruvate
Step 1 of 7: 3-deoxy-7-phosphoheptulonate synthase (EC 2.5.1.54). Genes: SAMN05421659_106219 (A0A1I0Q1H4)
  D-erythrose 4-phosphate + phosphoenolpyruvate + H2O = 7-phospho-2-dehydro-3-deoxy-D-arabino-heptonate + phosphate [RHEA:14717]
Step 2 of 7: 3-dehydroquinate synthase (EC 4.2.3.4). Genes: aroB (SAMN05421659_10856, A0A1I0QJ32)
  7-phospho-2-dehydro-3-deoxy-D-arabino-heptonate = 3-dehydroquinate + phosphate [RHEA:21968]
Step 3 of 7: 3-dehydroquinate dehydratase (EC 4.2.1.10). Genes: aroQ (SAMN05421659_10271, A0A1I0MQY5)
  3-dehydroquinate = 3-dehydroshikimate + H2O [RHEA:21096]
Step 4 of 7: shikimate dehydrogenase (NADP(+)) (EC 1.1.1.25). Genes: aroE (SAMN05421659_10269, A0A1I0MS56)
  shikimate + NADP(+) = 3-dehydroshikimate + NADPH + H(+) [RHEA:17737]
Step 5 of 7: shikimate kinase (EC 2.7.1.71). Genes: aroK (SAMN05421659_10270, A0A1I0MSU2), aroK (SAMN05421659_103164, A0A1I0NKB2)
  shikimate + ATP = 3-phosphoshikimate + ADP + H(+) [RHEA:13121]
Step 6 of 7: 3-phosphoshikimate 1-carboxyvinyltransferase (EC 2.5.1.19). Genes: aroA (SAMN05421659_107190, A0A1I0QCP5)
  3-phosphoshikimate + phosphoenolpyruvate = 5-O-(1-carboxyvinyl)-3-phosphoshikimate + phosphate [RHEA:21256]
Step 7 of 7: chorismate synthase (EC 4.2.3.5). Genes: aroC (SAMN05421659_11050, A0A1I0QZA6)
  5-O-(1-carboxyvinyl)-3-phosphoshikimate = chorismate + phosphate [RHEA:21020]
